Target: Kansl3
Organism: Mus musculus (translated from human by orthology)
Identifier: A2RSY1
Protein name: KAT8 regulatory NSL complex subunit 3

Regulation collected from pathway and interaction resources:
Binding partners, no direction known: Rps27a [HPRD, SPIKE; PMID 16169070]